Ubiquinone and other terpenoid-quinone biosynthesis - Streptomyces rubrolavendulae
KEGG pathway srn00130
Organism: Streptomyces rubrolavendulae (Prokaryotes > Bacteria > Actinomycetota > Streptomyces)
Genes are placed on KEGG's reference pathway by orthology. The organism may not use every step.
Class: Metabolism > Metabolism of cofactors and vitamins

Ubiquinone (UQ), also called coenzyme Q, and plastoquinone (PQ) are electron carriers in oxidative phosphorylation and photosynthesis, respectively. The quinoid nucleus of ubiquinone is derived from the shikimate pathway; 4-hydroxybenzoate is directly formed from chorismate in bacteria, while it can be formed from either chorismate or tyrosine in yeast. The following biosynthesis of terpenoid moiety involves reactions of prenylation, decarboxylation, and three hydroxylations alternating with three methylations. The order of these reactions are somewhat different between bacteria and yeast. Phylloquinone (vitamin K1), menaquinone (vitamin K2), and tocopherol (vitamin E) are fat-soluble vitamins. Phylloquinone is a compound present in all photosynthetic plants serving as a cofactor for photosystem I-mediated electron transport. Menaquinone is an obligatory component of the electron-transfer pathway in bacteria.

Menaquinone biosynthesis, futalosine pathway (module M00930, complete in this genome)
Step 1: Chorismate => 3-[(1-Carboxyvinyl)oxy]benzoate. Chorismate <=> 3-[(1-Carboxyvinyl)oxy]benzoate + H2O (R10666, EC 4.2.1.151). Catalysed by chorismate dehydratase: mqnA (A4G23_03243).
Step 2: 3-[(1-Carboxyvinyl)oxy]benzoate => 6-Amino-6-deoxyfutalosine. S-Adenosyl-L-methionine + 3-[(1-Carboxyvinyl)oxy]benzoate + H2O <=> 6-Amino-6-deoxyfutalosine + L-Methionine + HCO3- (R10667, EC 2.5.1.120). Catalysed by aminodeoxyfutalosine synthase: mqnE_2 (A4G23_03229).
Step 3: 6-Amino-6-deoxyfutalosine => Futalosine. 6-Amino-6-deoxyfutalosine + H2O <=> Futalosine + Ammonia (R10695, EC 3.5.4.40). Catalysed by aminodeoxyfutalosine deaminase: add2_2 (A4G23_04186).
Step 4: Futalosine => Dehypoxanthine futalosine. Futalosine + H2O <=> Dehypoxanthine futalosine + Hypoxanthine (R08587, EC 3.2.2.26). Catalysed by futalosine hydrolase: mqnB (A4G23_02416).
Step 5: Dehypoxanthine futalosine => Cyclic dehypoxanthine futalosine. Dehypoxanthine futalosine + S-Adenosyl-L-methionine <=> Cyclic dehypoxanthine futalosine + 5'-Deoxyadenosine + L-Methionine (R08588, EC 1.21.98.1). Catalysed by cyclic dehypoxanthinyl futalosine synthase: mqnE_3 (A4G23_03246).
Step 6: Cyclic dehypoxanthine futalosine => 1,4-Dihydroxy-6-naphthoate. Cyclic dehypoxanthine futalosine <=> 1,4-Dihydroxy-6-naphthoate + Glycerone (R08589, EC 4.1.99.29). Catalysed by 5,8-dihydroxy-2-naphthoate synthase: mqnD (A4G23_02417).

Further reactions
4-Hydroxybenzoate + all-trans-Polyprenyl diphosphate => 4-Hydroxy-3-polyprenylbenzoate. all-trans-Polyprenyl diphosphate + 4-Hydroxybenzoate <=> 4-Hydroxy-3-polyprenylbenzoate + Diphosphate (R05000, EC 2.5.1.39). Catalysed by 4-hydroxybenzoate polyprenyltransferase: ubiA (A4G23_03224).
2-Methoxy-6-all-trans-polyprenyl-1,4-benzoquinol => 5-Methoxy-2-methyl-3-(all-trans-polyprenyl)benzene-1,4-diol. S-Adenosyl-L-methionine + 2-Methoxy-6-all-trans-polyprenyl-1,4-benzoquinol <=> S-Adenosyl-L-homocysteine + 5-Methoxy-2-methyl-3-(all-trans-polyprenyl)benzene-1,4-diol (R09737, EC 2.1.1.201). Catalysed by demethylmenaquinone methyltransferase / 2-methoxy-6-polyprenyl-1,4-benzoquinol methylase: ubiE_2 (A4G23_03248).
Demethylmenaquinol => Menaquinol. Demethylmenaquinol + S-Adenosyl-L-methionine <=> Menaquinol + S-Adenosyl-L-homocysteine (R09736, EC 2.1.1.163). Catalysed by demethylmenaquinone methyltransferase / 2-methoxy-6-polyprenyl-1,4-benzoquinol methylase: ubiE_2.
4-Hydroxy-3-polyprenylbenzoate => 2-Polyprenylphenol. 2-Polyprenylphenol + CO2 <=> 4-Hydroxy-3-polyprenylbenzoate (R04985, EC 4.1.1.98). Catalysed by 4-hydroxy-3-polyprenylbenzoate decarboxylase: ubiD (A4G23_03222); flavin prenyltransferase: A4G23_03226.
Phylloquinone => Phylloquinol. Phylloquinone + NADH + H+ <=> Phylloquinol + NAD+ (R03816, EC 1.6.5.2). Catalysed by NAD(P)H dehydrogenase (quinone): A4G23_04895; NAD(P)H dehydrogenase (quinone): wrbA (A4G23_04449); NAD(P)H dehydrogenase (quinone): qorB_2 (A4G23_02854), qorB_3 (A4G23_05403).
Menaquinone => Menaquinol. Menaquinone + H+ + NADH <=> Menaquinol + NAD+ (R02964, EC 1.6.5.2). Catalysed by NAD(P)H dehydrogenase (quinone): A4G23_04895; NAD(P)H dehydrogenase (quinone): wrbA; NAD(P)H dehydrogenase (quinone): qorB_2, qorB_3.
3-(4-Hydroxyphenyl)pyruvate => Homogentisate. 3-(4-Hydroxyphenyl)pyruvate + Oxygen <=> Homogentisate + CO2 (R02521, EC 1.13.11.27). Catalysed by 4-hydroxyphenylpyruvate dioxygenase: hpd (A4G23_01947).
2-Polyprenyl-6-methoxy-1,4-benzoquinone + S-Adenosyl-L-methionine <=> 2-Polyprenyl-3-methyl-6-methoxy-1,4-benzoquinone + S-Adenosyl-L-homocysteine (R08774). Catalysed by demethylmenaquinone methyltransferase / 2-methoxy-6-polyprenyl-1,4-benzoquinol methylase: ubiE_2.

Compounds on the reference map, across all species
L-Tyrosine; 4-Hydroxybenzoate; p-Coumaroyl-CoA; Chorismate; Geranyl diphosphate; Geranylgeranyl diphosphate; Ubiquinol; Ubiquinone; trans-Cinnamate; Homogentisate; 4-Coumarate; Menaquinone; Isochorismate; 3-(4-Hydroxyphenyl)pyruvate; Phylloquinone; alpha-Tocopherol; gamma-Tocopherol; 2-Succinylbenzoate; 4-Hydroxybenzoyl-CoA; 2-Succinylbenzoyl-CoA; Phylloquinol; 1,4-Dihydroxy-2-naphthoate; (R)-3-(4-Hydroxyphenyl)lactate; 4-(beta-D-Glucosyloxy)benzoate; all-trans-Nonaprenyl diphosphate; Phytyl diphosphate; 2-Polyprenylphenol; (1R,6R)-6-Hydroxy-2-succinylcyclohexa-2,4-diene-1-carboxylate; Menaquinol; all-trans-Polyprenyl diphosphate; 4-Hydroxy-3-polyprenylbenzoate; Vitamin K1 epoxide; Spirodilactone; Geranylhydroquinone; 2-Phytyl-1,4-naphthoquinone; delta-Tocopherol; beta-Tocopherol; alpha-Tocotrienol; beta-Tocotrienol; gamma-Tocotrienol; delta-Tocotrienol; 1,4-Dihydroxy-2-naphthoyl-CoA; 2-Methyl-6-phytylquinol; 2,3-Dimethyl-5-phytylquinol; 2-Succinyl-5-enolpyruvyl-6-hydroxy-3-cyclohexene-1-carboxylate; Plastoquinol-9; Futalosine; Dehypoxanthine futalosine; Cyclic dehypoxanthine futalosine; 1,4-Dihydroxy-6-naphthoate; Shikonin; 2-Polyprenyl-6-hydroxyphenol; 2-Polyprenyl-6-methoxyphenol; 3,4-Dihydroxy-5-polyprenylbenzoate; 3-Methoxy-4-hydroxy-5-polyprenylbenzoate; 2-Polyprenyl-3-methyl-6-methoxy-1,4-benzoquinone; 2-Polyprenyl-3-methyl-5-hydroxy-6-methoxy-1,4-benzoquinone; 2-Methyl-6-solanyl-1,4-benzoquinol; Geranyl-hydroxybenzoate; 3''-Hydroxy-geranylhydroquinone; Deoxyshikonin; Dihydroechinofuran; Dihydroshikonofuran; Demethylmenaquinol; 2-Methoxy-6-all-trans-polyprenyl-1,4-benzoquinol; 5-Methoxy-2-methyl-3-(all-trans-polyprenyl)benzene-1,4-diol; 2,3-Epoxymenaquinone; 6-Geranylgeranyl-2-methylbenzene-1,4-diol; 6-Geranylgeranyl-2,3-dimethylbenzene-1,4-diol; 3-[(1-Carboxyvinyl)oxy]benzoate; 6-Amino-6-deoxyfutalosine; Demethylphylloquinol; 3-Demethylubiquinol; 2-Carboxy-1,4-naphthoquinone

Modules complete in this genome
Menaquinone biosynthesis, futalosine pathway (M00930)

Related pathways
Oxidative phosphorylation; Phenylalanine, tyrosine and tryptophan biosynthesis; Terpenoid backbone biosynthesis
